Organism: Carica papaya
Source: MapMan bin assignment (PLAZA 5.0)

Genes assigned to this bin (1):
- Cpa.g.sc845.1

MapMan bin: RNA processing > RNA modification > tRNA methylation > TRM11-TRM112 tRNA guanosine-methyltransferase complex > component TRM11
Identifier: 16.5.7.5.1
Parent bin: RNA processing > RNA modification > tRNA methylation > TRM11-TRM112 tRNA guanosine-methyltransferase complex
